Lysine biosynthesis in Oceanispirochaeta crateris K2

Genome GCF_008329965.1 (Spirochaetota); 8 of 12 orthologous groups present.

- MetL1, Aspartate kinase (COG0527; EC 2.7.2.4): EXM22_RS17295 (WP_168203595.1, 435 aa)
  L-aspartate + ATP = 4-phospho-L-aspartate + ADP
- Asd, Aspartate-semialdehyde dehydrogenase (COG0136; EC 1.2.1.11): EXM22_RS01280 (WP_149484771.1, 373 aa), EXM22_RS17290 (WP_149487725.1, 336 aa)
  L-aspartate 4-semialdehyde + phosphate + NADP(+) = 4-phospho-L-aspartate + NADPH + H(+)
- DapA, 4-hydroxy-tetrahydrodipicolinate synthase (COG0329; EC 4.3.3.7): EXM22_RS01470 (WP_149484806.1, 308 aa), EXM22_RS08065 (WP_149486019.1, 291 aa), EXM22_RS16305 (WP_149487541.1, 310 aa), EXM22_RS16310 (WP_149487542.1, 165 aa), EXM22_RS16355 (WP_149487551.1, 301 aa), EXM22_RS17245 (WP_149487716.1, 294 aa)
  L-aspartate 4-semialdehyde + pyruvate = (2S,4S)-4-hydroxy-2,3,4,5-tetrahydrodipicolinate + H2O + H(+)
- DapB, 4-hydroxy-tetrahydrodipicolinate reductase (COG0289; EC 1.17.1.8): EXM22_RS08060 (WP_149486018.1, 248 aa)
  (1) (S)-2,3,4,5-tetrahydrodipicolinate + NAD(+) + H2O = (2S,4S)-4-hydroxy-2,3,4,5-tetrahydrodipicolinate + NADH + H(+). (2) (S)-2,3,4,5-tetrahydrodipicolinate + NADP(+) + H2O = (2S,4S)-4-hydroxy-2,3,4,5-tetrahydrodipicolinate + NADPH + H(+)
- AbgB, N-acetyldiaminopimelate deacetylase (COG1473; EC 3.5.1.47): EXM22_RS05005 (WP_168203352.1, 394 aa)
  N-acetyl-(2S,6S)-2,6-diaminopimelate + H2O = (2S,6S)-2,6-diaminopimelate + acetate
- LysA, Diaminopimelate decarboxylase (COG0019; EC 4.1.1.20): EXM22_RS00310 (WP_149484591.1, 385 aa), EXM22_RS14360 (WP_149487179.1, 418 aa)
  meso-2,6-diaminopimelate + H(+) = L-lysine + CO2
- LysX, LysW-2-aminoadipate ligase (COG0189; EC 6.3.2.43): EXM22_RS16040 (WP_149487488.1, 399 aa)
  [amino-group carrier protein]-C-terminal-L-glutamate + L-2-aminoadipate + ATP = [amino-group carrier protein]-C-terminal-N-(1,4-dicarboxybutan-1-yl)-L-glutamine + ADP + phosphate + H(+)
- Saccharopine reductase, EC 1.5.1.10 (COG1748): EXM22_RS00315 (WP_149484592.1, 394 aa)
Not found in this genome: DapD (COG2171), DapF (COG0253), ARO8 (COG1167), Lys2b (COG3320)
